Regulon: Medtr7g096350 targets
Species: Medicago truncatula
Database: PlantRegMap
Method: promoter scan with the factor's binding motif, no further support

Genes with the motif in their promoter (356):
Medtr5g014330, Medtr1g100607, Medtr3g080240, Medtr8g022950, Medtr8g107740, Medtr3g102980, Medtr1g031590, Medtr4g066380, Medtr6g452920, Medtr6g047550, Medtr3g075030, Medtr3g114650, Medtr8g085940, Medtr3g032710, Medtr3g114010, Medtr0055s0110, Medtr3g104430, Medtr3g050340, Medtr1856s0010, Medtr7g098890, Medtr4g031500, Medtr1g073340, Medtr4g074240, Medtr7g016450, Medtr7g104790,
Medtr2g042540, Medtr5g080915, Medtr1g036680, Medtr8g064820, Medtr1463s0010, Medtr1g107175, Medtr5g019870, Medtr2g058670, Medtr5g029635, Medtr5g015170, Medtr3g047390, Medtr5g076220, Medtr0020s0020, Medtr7g026215, Medtr4g066460, Medtr2g087090, Medtr5g095140, Medtr8g036235, Medtr2g437190, Medtr4g094050, Medtr1g019510, Medtr2g061740, Medtr3g011210, Medtr1g054660, Medtr4g036980,
Medtr2g086780, Medtr5g025080, Medtr2g041190, Medtr3g107510, Medtr4g132730, Medtr3g466750, Medtr4g031785, Medtr7g010650, Medtr2g035990, Medtr3g086370, Medtr3g007880, Medtr3g074670, Medtr5g098270, Medtr5g045990, Medtr0011s0260, Medtr2g007330, Medtr7g013110, Medtr8g022820, Medtr7g028482, Medtr3g047140, Medtr4g094060, Medtr1399s0010, Medtr7g104785, Medtr7g113650, Medtr4g033150,
Medtr5g007880, Medtr7g084370, Medtr0287s0050, Medtr4g008420, Medtr8g015550, Medtr1g097510, Medtr7g017430, Medtr2g035430, Medtr7g056237, Medtr1g070515, Medtr5g067740, Medtr8g081620, Medtr1g088870, Medtr0155s0050, Medtr6g407110, Medtr4g120130, Medtr2g087285, Medtr8g089260, Medtr1g015850, Medtr5g095980, Medtr2g010210, Medtr1g017940, Medtr8g007020, Medtr3g087930, Medtr4g021880,
Medtr3g011570, Medtr5g033260, Medtr4g134250, Medtr2g041450, Medtr7g026120, Medtr4g124600, Medtr5g027780, Medtr8g469540, Medtr6g053980, Medtr4g130620, Medtr4g032995, Medtr0837s0010, Medtr2g102283, Medtr0794s0020, Medtr4g033205, Medtr4g095720, Medtr2g081050, Medtr2g083920, Medtr5g040650, Medtr7g076540, Medtr2g085005, Medtr7g108500, Medtr5g071865, Medtr0014s0350, Medtr1g026470,
Medtr7g092580, Medtr8g080980, Medtr8g020900, Medtr4g031400, Medtr8g063060, Medtr7g066220, Medtr8g065990, Medtr7g106850, Medtr4g052840, Medtr5g023980, Medtr4g031230, Medtr2g022540, Medtr1g102420, Medtr3g034660, Medtr4g009620, Medtr7g064870, Medtr7g118040, Medtr1g053270, Medtr1g021875, Medtr8g469160, Medtr3g039990, Medtr4g033200, Medtr8g104310, Medtr2g032050, Medtr1g026350,
Medtr4g109610, Medtr4g112340, Medtr0052s0130, Medtr1g078420, Medtr2g086150, Medtr5g065510, Medtr6g043150, Medtr4g009540, Medtr6g035100, Medtr4g109130, Medtr4g061843, Medtr4g094370, Medtr4g094212, Medtr1g043730, Medtr1g026590, Medtr8g463920, Medtr5g027940, Medtr1g105515, Medtr5g025290, Medtr7g082240, Medtr8g021225, Medtr8g092950, Medtr2g007400, Medtr1906s0010, Medtr7g461350,
Medtr8g037810, Medtr3g110330, Medtr4g031755, Medtr1g110910, Medtr4g129455, Medtr2g073240, Medtr4g009110, Medtr2g022530, Medtr2g099330, Medtr8g106220, Medtr4g074930, Medtr4g092910, Medtr6g044110, Medtr2g449910, Medtr1279s0010, Medtr7g096630, Medtr3g097290, Medtr4g094215, Medtr3g108300, Medtr6g027670, Medtr8g007035, Medtr4g021037, Medtr4g117990, Medtr6g037570, Medtr2g036890,
Medtr3g065605, Medtr8g038340, Medtr7g013370, Medtr2g079440, Medtr3g052850, Medtr6g023590, Medtr1g015240, Medtr7g027663, Medtr1g094980, Medtr4g129145, Medtr3g103310, Medtr5g012920, Medtr0009s0100, Medtr7g490350, Medtr5g087410, Medtr8g089940, Medtr1g037340, Medtr4g113870, Medtr7g078520, Medtr7g089990, Medtr7g109150, Medtr5g030170, Medtr7g451180, Medtr8g058330, Medtr2g085015,
Medtr4g005330, Medtr3g090920, Medtr4g031410, Medtr3g071790, Medtr8g036940, Medtr8g023218, Medtr3g073900, Medtr0199s0020, Medtr5g097080, Medtr7g029445, Medtr3g023870, Medtr5g014860, Medtr7g033540, Medtr4g067010, Medtr5g076590, Medtr7g012870, Medtr2g020010, Medtr3g097390, Medtr5g080330, Medtr5g072475, Medtr8g013930, Medtr4g017210, Medtr7g056233, Medtr2g101990, Medtr6g038330,
Medtr4g053360, Medtr2g094130, Medtr4g130810, Medtr2g045090, Medtr8g067115, Medtr8g071300, Medtr8g094790, Medtr3g099350, Medtr2g030020, Medtr0653s0040, Medtr1g023770, Medtr4g063070, Medtr3g099500, Medtr2g103150, Medtr6g016430, Medtr7g075960, Medtr6g012610, Medtr4g129165, Medtr2g461970, Medtr7g109350, Medtr1g027580, Medtr8g074320, Medtr4g016000, Medtr5g047580, Medtr0036s0240,
Medtr3g096900, Medtr6g033375, Medtr6g065680, Medtr3g062470, Medtr4g107940, Medtr6g477770, Medtr7g045350, Medtr0105s0070, Medtr2g040060, Medtr8g090320, Medtr6g047600, Medtr7g065205, Medtr1g082760, Medtr2g061750, Medtr3g077190, Medtr1g096890, Medtr2g097463, Medtr1735s0010, Medtr5g076290, Medtr2g005500, Medtr4g036610, Medtr7g087900, Medtr6g488040, Medtr3g102220, Medtr1g079890,
Medtr2g025455, Medtr3g065890, Medtr2g436300, Medtr2g029340, Medtr3g116430, Medtr7g087570, Medtr0011s0210, Medtr3g107490, Medtr2g101983, Medtr2g020360, Medtr5g073270, Medtr8g030890, Medtr6g464870, Medtr1g484940, Medtr4g033015, Medtr1g075680, Medtr3g449650, Medtr7g098750, Medtr4g099300, Medtr1094s0010, Medtr1g066890, Medtr1g075260, Medtr7g098860, Medtr3g090180, Medtr2g028470,
Medtr4g082980, Medtr1g029010, Medtr5g062945, Medtr3g058980, Medtr3g021205, Medtr7g086430, Medtr0139s0020, Medtr3g024130, Medtr5g029120, Medtr4g108810, Medtr7g034425, Medtr3g088495, Medtr2g081080, Medtr6g461650, Medtr2g090095, Medtr5g007750, Medtr4g115610, Medtr2g005700, Medtr3g100465, Medtr2g098015, Medtr3g067695, Medtr6g092225, Medtr1055s0010, Medtr8g016330, Medtr1g041515,
Medtr8g070840, Medtr4g011630, Medtr3g101850, Medtr1g038820, Medtr2g007260, Medtr0317s0050
